Polypeptide chain elongation in Paenibacillus lutimineralis

Class: Protein biosynthesis. Proteins placed by automatic annotation (unreviewed entries).

Other members. Genes: efp (EI981_09805, A0A3S9UWM4)
